Organism: Flavobacterium bizetiae. Proteins placed by automatic annotation (unreviewed entries).

Member: 3-deoxy-8-phosphooctulonate synthase (EC 2.5.1.55). Genes: kdsA_2 (FLA105534_04421, A0A6J4GW27)
  D-arabinose 5-phosphate + phosphoenolpyruvate + H2O = 3-deoxy-alpha-D-manno-2-octulosonate-8-phosphate + phosphate [RHEA:14053]

Pathway: lipopolysaccharide biosynthesis (bacterial outer membrane biogenesis) in Flavobacterium bizetiae.
